Methylamine degradation in Limimaricola hongkongensis DSM 17492

Class: One-carbon metabolism. Proteins placed by automatic annotation (unreviewed entries).

Other members. Genes: Lokhon_00913 (A0A017HGT1)
